Cholesterol metabolism in Ruminococcus albus 8
Subsystem of AGORA2 Ruminococcus albus 8, a genome-scale metabolic model of Ruminococcus albus 8, version 2.01. It holds 4 reactions and 3 genes.

reaction | equation | compartment | EC | gene rule | PMID
Dimethylallyltranstransferase | Dimethylallyl diphosphate + Isopentenyl diphosphate → Geranyl diphosphate + Diphosphate | cytosol | 2.5.1.1 | unknown genes and CUS_RS14790 and unknown gene | -
Geranyltranstransferase | Geranyl diphosphate + Isopentenyl diphosphate → Farnesyl diphosphate + Diphosphate | cytosol | 2.5.1.10 | unknown genes and CUS_RS14790) or CUS_RS14790 | -
Farnesyltranstransferase | Farnesyl diphosphate + Isopentenyl diphosphate → 2-trans,6-trans,10-trans-geranylgeranyl diphosphate(3-) + Diphosphate | cytosol | 2.5.1.29 | CUS_RS06360 | -
Farnesyltranstransferase (Trans, Trans, Cis-Geranylgeranyl Diphosphate-Generating) | Farnesyl diphosphate + Isopentenyl diphosphate → Diphosphate + trans,trans,cis-Geranylgeranyl diphosphate | cytosol | 2.5.1.- | CUS_RS17615 | -